MapMan bin: Phytohormone action > brassinosteroid > conjugation and degradation > brassinosteroid hydroxylase (CYP72C)
Species: Schrenkiella parvula
Database: MapMan bin assignment (PLAZA 5.0)
Identifier: 11.3.3.3
Parent bin: Phytohormone action > brassinosteroid > conjugation and degradation

Genes assigned to this bin (1):
- Sp1g15180
